HPS5: predicted functional interactions
Reactome functional interaction network. Organism: Homo sapiens.

HPS5 has a predicted functional interaction (classifier score) with HPS3 (0.95), HPS6 (0.97).